# Bacterial chemotaxis - Dichelobacter nodosus
KEGG pathway dno02030
Organism: Dichelobacter nodosus (Prokaryotes > Bacteria > other Gammaproteobacteria > Dichelobacter)
Projected from a reference pathway through KEGG orthologs, so not all of it need apply to this organism.
Class: Cellular Processes > Cell motility

Interactions and regulation (reference wiring, genes placed by orthology)
  DNO_0869 [cheA] activates DNO_0868 [cheY] by phosphorylation.
  DNO_0867 [cheX] inhibits DNO_0868 [cheY] by dephosphorylation.

Genes
  DNO_0869: two-component sensor kinase [K03407; EC 2.7.13.3]
  DNO_0868: two-component response regulator [K03413]
  DNO_0867: conserved hypothetical protein [K03409]
